A KEGG organism pathway
Organism: Candidatus Gullanella endobia (Prokaryotes > Bacteria > Enterobacteria > Gullanella)
The steps and any description are KEGG's general ones. This genome's genes are matched to them by orthology.

Reactions:
* Glycine => L-Serine. 5,10-Methylenetetrahydrofolate + Glycine + H2O <=> Tetrahydrofolate + L-Serine (R00945, EC 2.1.2.1). Catalysed by glycine hydroxymethyltransferase: glyA (FVIR_GE00009).
* Glycine => Ammonia. Glycine + Tetrahydrofolate + NAD+ <=> 5,10-Methylenetetrahydrofolate + Ammonia + CO2 + NADH + H+ (R01221, EC 1.4.1.27). Catalysed by dihydrolipoyl dehydrogenase: lpdA (FVIR_GE00481).

This pathway is Glyoxylate and dicarboxylate metabolism - Candidatus Gullanella endobia.
KEGG pathway ged00630
Class: Metabolism > Carbohydrate metabolism
